One subsystem of EMBL GEMs Pantoea alhagi LTYR 11Z, a genome-scale metabolic model of Pantoea alhagi LTYR 11Z: 3 reactions and 3 genes.
The model file names no subsystems; reactions are grouped by the subsystem or pathway that their identifiers have in BiGG, VMH, KEGG or MetaCyc, so a group may be only a fragment of its pathway.

1. Glycolate oxidase, EC 1.1.3.15
   Glycolate + O2 => Glyoxylate + Hydrogen peroxide  (cytosol)
   Genes: WP_085071835.1

2. Glyoxylate oxidase
   Glyoxylate + H2O + NAD+ => 2 H+ + NADH + Oxalate  (cytosol)
   Genes: WP_085070517.1

3. Glyoxylate dehydrogenase, EC 1.2.3.5
   Glyoxylate + H2O + O2 => H+ + Hydrogen peroxide + Oxalate  (cytosol)
   Genes: WP_085068199.1

Subsystem: Glyoxylate and dicarboxylate metabolism